Organism: Thermomonas hydrothermalis. Proteins placed by automatic annotation (unreviewed entries).

Member: thymidylate synthase (EC 2.1.1.45). Genes: thyA (SAMN02745204_01897, A0A1M4ZBB0)
  dUMP + (6R)-5,10-methylene-5,6,7,8-tetrahydrofolate = 7,8-dihydrofolate + dTMP [RHEA:12104]

Pathway: dTTP biosynthesis (pyrimidine metabolism) in Thermomonas hydrothermalis.
